A KEGG organism pathway
Organism: Apostichopus japonicus (Japanese sea cucumber) (Eukaryotes > Animals > other Deuterostomes > Echinoderms)
Projected from a reference pathway through KEGG orthologs, so not all of it need apply to this organism.
Only part of this genome's gene assignments is listed here.

[Interactions and regulation (reference wiring, genes placed by orthology)]
* 139978746 [NCBP1] binds 139979155 [UPF1].
* The complex of 139983749 [CPSF3] + 139970615 [CPSF2] + 139963781 [CPSF1] + 139959919 [CPSF4] binds the complex of 139976045 [PFS2] + 139962246 [WDR82] + 139960324 [PPP1C]/139980952 [PPP1C]/139980953 [PPP1C] + 139976058 [SSU72].
* 139971498 [NXF] binds 139979566 [NXT1_2].
* 139971848 [SYMPK] binds the complex of 139975507 [CSTF1] + 139962773 [CSTF2] + 139975235 [CSTF3].
* 139978886 [MSI]/139980704 [MSI] binds 139954749 [PABPC].
* 139968018 [ETF1] binds the complex of 139979155 [UPF1] + 139961541 [UPF2] + 139975395 [UPF3].
* The complex of 139979155 [UPF1] + 139961541 [UPF2] + 139975395 [UPF3] binds 139959495 [ERF3].
* 139959495 [ERF3] binds 139954749 [PABPC].
* 139962069 [SMG1] binds 139968574 [PPP2C] group (139968574 [PPP2C], 139976870 [PPP2R1], 139967378 [PPP2R2], 139971736 [PPP2R3], 139970599 [PPP2R5]).
* 139962069 [SMG1] activates 139979155 [UPF1] by phosphorylation and binding.
* 139968574 [PPP2C] group binds 139978984 [SMG5] and 139981459 [SMG6].
* 139978984 [SMG5] binds 139979155 [UPF1].
* 139981459 [SMG6] binds 139979155 [UPF1].

[Genes]
* 139965579: mRNA cap guanine-N(7) methyltransferase-like [K00565; EC 2.1.1.56]
* 139968018: peptide chain release factor subunit 1 [K03265]
* 139959495: peptide chain release factor subunit 3 [K03267]
* 139976870: serine/threonine-protein phosphatase 2A regulatory subunit A [K03456]
* 139967378: serine/threonine-protein phosphatase 2A regulatory subunit B [K04354]
* 139968574: serine/threonine-protein phosphatase 2A catalytic subunit beta isoform [K04382; EC 3.1.3.16]
* 139971848: symplekin [K06100]
* 139960324: serine/threonine-protein phosphatase PP1-beta-like [K06269; EC 3.1.3.16]
* 139980952: serine/threonine-protein phosphatase PP1-gamma catalytic subunit B [K06269; EC 3.1.3.16]
* 139980953: serine/threonine-protein phosphatase alpha-2 isoform [K06269; EC 3.1.3.16]
* 139980962: protein pelota [K06965]
* 139962069: serine/threonine-protein kinase SMG1-like isoform X1 [K08873; EC 2.7.11.1]
* 139981459: protein SMG6 [K11124; EC 3.1.-.-]
* 139978984: protein SMG5 [K11125]
* 139971736: serine/threonine-protein phosphatase 2A regulatory subunit B'' subunit gamma-like [K11583]
* 139970599: serine/threonine-protein phosphatase 2A 56 kDa regulatory subunit gamma isoform-like [K11584]
* 139964209: spliceosome RNA helicase DDX39B [K12812; EC 5.6.2.7]
* 139978508: RNA-binding protein 8A [K12876]
* 139962409: protein mago nashi [K12877]
* 139959594: THO complex subunit 4 [K12881]
* 139978746: nuclear cap-binding protein subunit 1 [K12882]
* 139971260: eukaryotic initiation factor 4A-III [K13025; EC 5.6.2.7]
* 139970482: pinin [K13114]
* 139954749: polyadenylate-binding protein [K13126]
* 139984288: mRNA-capping enzyme-like [K13917; EC 2.7.7.50, 3.6.1.74]
* 139971498: nuclear RNA export factor [K14284]
* 139979566: NTF2-related export protein 1/2 [K14285]
* 139958917: partner of Y14 and mago [K14294]
* 139962991: histone deacetylase complex subunit SAP18 [K14324]
* 139959420: RNA-binding protein with serine-rich domain 1 [K14325]
* 139979155: regulator of nonsense transcripts 1-like [K14326; EC 5.6.2.5, 5.6.2.3]
* 139961541: regulator of nonsense transcripts 2 [K14327]
* 139975395: regulator of nonsense transcripts 3 [K14328]
* 139972001: poly(A) polymerase beta-like [K14376; EC 2.7.7.19]
* 139960506: polyadenylate-binding protein 2 [K14396]
* 139959758: cleavage and polyadenylation specificity factor subunit 5 [K14397]
* 139958746: polyribonucleotide 5'-hydroxyl-kinase Clp1-like [K14399; EC 2.7.1.78]
* 139963781: cleavage and polyadenylation specificity factor subunit 1 [K14401]
* 139970615: cleavage and polyadenylation specificity factor subunit 2 [K14402]
* 139983749: cleavage and polyadenylation specificity factor subunit 3 [K14403; EC 3.1.27.-]
* 139959919: cleavage and polyadenylation specificity factor subunit 4 [K14404]
* 139975507: cleavage stimulation factor subunit 1 [K14406]
* 139962773: cleavage stimulation factor subunit 2 [K14407]
* 139975235: cleavage stimulation factor subunit 3 [K14408]
* 139978886: uncharacterized protein isoform X1 [K14411]
* 139980704: RNA-binding protein Musashi homolog 2-like isoform X1 [K14411]
* 139962246: COMPASS component SWD2 [K14962]
* 139976045: polyadenylation factor subunit 2 [K15542]
* 139976058: RNA polymerase II subunit A C-terminal domain phosphatase SSU72-like [K15544; EC 3.1.3.16]
* 139975535: ATP-dependent RNA helicase DDX19A-like [K18655; EC 5.6.2.7]
* 139980503: nucleoporin GLE1 [K18723]

The pathway described above: mRNA surveillance pathway - Apostichopus japonicus (Japanese sea cucumber)
KEGG pathway ajj03015
Class: Genetic Information Processing > Translation
